Organism: Tessaracoccus defluvii. Proteins placed by automatic annotation (unreviewed entries).

Sub-pathway: D-glyceraldehyde 3-phosphate and glycerone phosphate from D-glucose
Step 2 of 4: glucose-6-phosphate isomerase (EC 5.3.1.9). Genes: pgi (H9L22_16920, A0A7H0H5H0)
  alpha-D-glucose 6-phosphate = beta-D-fructose 6-phosphate [RHEA:11816]
Step 3 of 4: diphosphate--fructose-6-phosphate 1-phosphotransferase (EC 2.7.1.90). Genes: pfp (H9L22_05625, A0A7H0H8G5)
  beta-D-fructose 6-phosphate + diphosphate = beta-D-fructose 1,6-bisphosphate + phosphate + H(+) [RHEA:13613]
Step 3 of 4: 6-phosphofructokinase (EC 2.7.1.11). Genes: pfkA (H9L22_16995, A0A7H0H5I0), H9L22_06225 (A0A7H0H8R1)
  beta-D-fructose 6-phosphate + ATP = beta-D-fructose 1,6-bisphosphate + ADP + H(+) [RHEA:16109]
Step 4 of 4: fructose-bisphosphate aldolase (EC 4.1.2.13). Genes: fbaA (H9L22_11940, A0A7H0H367)
  beta-D-fructose 1,6-bisphosphate = D-glyceraldehyde 3-phosphate + dihydroxyacetone phosphate [RHEA:14729]

Sub-pathway: D-glyceraldehyde 3-phosphate from glycerone phosphate
Step 1 of 1: triose-phosphate isomerase (EC 5.3.1.1). Genes: tpiA (H9L22_03140, A0A7H0HA89)
  D-glyceraldehyde 3-phosphate = dihydroxyacetone phosphate [RHEA:18585]

Sub-pathway: pyruvate from D-glyceraldehyde 3-phosphate
Step 2 of 5: phosphoglycerate kinase (EC 2.7.2.3). Genes: pgk (H9L22_03135, A0A7H0H7D3)
  (2R)-3-phosphoglycerate + ATP = (2R)-3-phospho-glyceroyl phosphate + ADP [RHEA:14801]
Step 3 of 5: phosphoglycerate mutase (2,3-diphosphoglycerate-dependent) (EC 5.4.2.11); phosphoglycerate mutase (2,3-diphosphoglycerate-independent) (EC 5.4.2.12). Genes: gpmA (H9L22_11620, A0A7H0H312)
  (2R)-2-phosphoglycerate = (2R)-3-phosphoglycerate [RHEA:15901]
Step 4 of 5: phosphopyruvate hydratase (EC 4.2.1.11). Genes: eno (H9L22_10105, A0A7H0H2A6)
  (2R)-2-phosphoglycerate = phosphoenolpyruvate + H2O [RHEA:10164]
Step 5 of 5: pyruvate kinase (EC 2.7.1.40). Genes: pyk (H9L22_06755, A0A7H0H8Z5)
  pyruvate + ATP = phosphoenolpyruvate + ADP + H(+) [RHEA:18157]

Pathway: glycolysis (carbohydrate degradation) in Tessaracoccus defluvii.
